Pathway: Glyoxylate and dicarboxylate metabolism - Planococcus rifietoensis
KEGG pathway prt00630
Organism: Planococcus rifietoensis (Prokaryotes > Bacteria > Bacilli > Planococcus)
Derived from the reference map by orthology, which does not show that the pathway is active here.
Class: Metabolism > Carbohydrate metabolism

[Glyoxylate cycle (module M00012, complete in this genome)]
Step 1: Acetyl-CoA + Oxaloacetate <=> Citrate. Citrate + CoA <=> Acetyl-CoA + H2O + Oxaloacetate (R00351, EC 2.3.3.1, 2.3.3.5). Catalysed by citrate synthase: AUC31_09410; 2-methylcitrate synthase: AUC31_01275, AUC31_03470.
Step 2: Citrate <=> cis-Aconitate. Citrate <=> cis-Aconitate + H2O (R01325, EC 4.2.1.3). Catalysed by aconitate hydratase A / 2-methylisocitrate dehydratase: AUC31_01540.
Step 3: cis-Aconitate <=> Isocitrate. Isocitrate <=> cis-Aconitate + H2O (R01900, EC 4.2.1.3). Catalysed by aconitate hydratase A / 2-methylisocitrate dehydratase: AUC31_01540.
Step 4: Isocitrate => Glyoxylate. Isocitrate <=> Succinate + Glyoxylate (R00479, EC 4.1.3.1). Catalysed by isocitrate/methylisocitrate lyase: AUC31_15990.
Step 5: Acetyl-CoA + Glyoxylate <=> (S)-Malate. (S)-Malate + CoA <=> Acetyl-CoA + H2O + Glyoxylate (R00472, EC 2.3.3.9). Catalysed by malate synthase: AUC31_15985.
Step 6: (S)-Malate <=> Oxaloacetate. (S)-Malate + NAD+ <=> Oxaloacetate + NADH + H+ (R00342, EC 1.1.1.37). Catalysed by malate dehydrogenase: AUC31_03460.

[Propanoyl-CoA metabolism, propanoyl-CoA => succinyl-CoA (module M00741, partly present)]
Step 1: Propanoyl-CoA => (S)-Methylmalonyl-CoA. ATP + Propanoyl-CoA + HCO3- <=> ADP + Orthophosphate + (S)-Methylmalonyl-CoA (R01859, EC 6.4.1.3). Catalysed by propionyl-CoA carboxylase beta subunit: AUC31_02225.
Step 2: (S)-Methylmalonyl-CoA => (R)-Methylmalonyl-CoA. (R)-Methylmalonyl-CoA <=> (S)-Methylmalonyl-CoA (R02765, EC 5.1.99.1). Catalysed by methylmalonyl-CoA/ethylmalonyl-CoA epimerase: AUC31_02230.
Step 3: (R)-Methylmalonyl-CoA <=> Succinyl-CoA (R00833, EC 5.4.99.2). Catalysed by methylmalonyl-CoA mutase: AUC31_02250, AUC31_02255.

[Further reactions]
- Acetyl-CoA => Acetoacetyl-CoA. 2 Acetyl-CoA <=> CoA + Acetoacetyl-CoA (R00238, EC 2.3.1.9). Catalysed by acetyl-CoA C-acetyltransferase: AUC31_00445, AUC31_13980.
- (2S)-Ethylmalonyl-CoA <=> (2R)-Ethylmalonyl-CoA (R09979, EC 5.1.99.1). Catalysed by methylmalonyl-CoA/ethylmalonyl-CoA epimerase: AUC31_02230.
- 2-Phosphoglycolate => Glycolate. 2-Phosphoglycolate + H2O <=> Glycolate + Orthophosphate (R01334, EC 3.1.3.18). Catalysed by phosphoglycolate phosphatase: AUC31_12385, AUC31_15125, AUC31_15130.
- Hydrogen peroxide => Oxygen. 2 Hydrogen peroxide <=> Oxygen + 2 H2O (R00009, EC 1.11.1.6). Catalysed by catalase: AUC31_08480, AUC31_12620, AUC31_13375.
- Glycine => L-Serine. 5,10-Methylenetetrahydrofolate + Glycine + H2O <=> Tetrahydrofolate + L-Serine (R00945, EC 2.1.2.1). Catalysed by glycine hydroxymethyltransferase: AUC31_14095.
- Hydroxypyruvate => D-Glycerate. D-Glycerate + NAD+ <=> Hydroxypyruvate + NADH + H+ (R01388, EC 1.1.1.26, 1.1.1.81). Catalysed by glyoxylate reductase: AUC31_13540; glyoxylate/hydroxypyruvate/2-ketogluconate reductase: AUC31_15115.
- Hydroxypyruvate => D-Glycerate. D-Glycerate + NADP+ <=> Hydroxypyruvate + NADPH + H+ (R01392, EC 1.1.1.79, 1.1.1.81). Catalysed by glyoxylate/hydroxypyruvate/2-ketogluconate reductase: AUC31_15115.
- Glycine => Ammonia. Glycine + Tetrahydrofolate + NAD+ <=> 5,10-Methylenetetrahydrofolate + Ammonia + CO2 + NADH + H+ (R01221, EC 1.4.1.27). Catalysed by glycine cleavage system P protein (glycine dehydrogenase) subunit 1: AUC31_02405; glycine cleavage system P protein (glycine dehydrogenase) subunit 2: AUC31_02400; dihydrolipoyl dehydrogenase: AUC31_02110, AUC31_02275, AUC31_16745; glycine cleavage system T protein (aminomethyltransferase): AUC31_02410; glycine cleavage system H protein: AUC31_04325.
- Glycolaldehyde <=> Glycolate. Glycolaldehyde + NAD+ + H2O <=> Glycolate + NADH + H+ (R01333, EC 1.2.1.21). Catalysed by lactaldehyde dehydrogenase / glycolaldehyde dehydrogenase: AUC31_11255.
- Glycolate <=> Glyoxylate. Glycolate + NADP+ <=> Glyoxylate + NADPH + H+ (R00465, EC 1.1.1.79). Catalysed by glyoxylate/hydroxypyruvate/2-ketogluconate reductase: AUC31_15115.
- Glycolate <=> Glyoxylate. Glycolate + NAD+ <=> Glyoxylate + NADH + H+ (R00717, EC 1.1.1.26). Catalysed by glyoxylate reductase: AUC31_13540.
- L-Glutamate => L-Glutamine. ATP + L-Glutamate + Ammonia <=> ADP + Orthophosphate + L-Glutamine (R00253, EC 6.3.1.2). Catalysed by glutamine synthetase: AUC31_00385.
- D-Glycerate <=> 2-Hydroxy-3-oxopropanoate. D-Glycerate + NAD+ <=> 2-Hydroxy-3-oxopropanoate + NADH + H+ (R01745, EC 1.1.1.60). Catalysed by 2-hydroxy-3-oxopropionate reductase: garR (AUC31_15305).
- D-Glycerate <=> 2-Hydroxy-3-oxopropanoate. D-Glycerate + NADP+ <=> 2-Hydroxy-3-oxopropanoate + NADPH + H+ (R01747, EC 1.1.1.60). Catalysed by 2-hydroxy-3-oxopropionate reductase: garR.
- D-Glycerate => 2-Phospho-D-glycerate. D-Glycerate + ATP <=> 2-Phospho-D-glycerate + ADP (R08572, EC 2.7.1.165). Catalysed by glycerate 2-kinase: AUC31_05740.
- Acetate => Acetyl-CoA. ATP + Acetate + CoA <=> AMP + Diphosphate + Acetyl-CoA (R00235, EC 6.2.1.1). Catalysed by acetyl-CoA synthetase: AUC31_03600, AUC31_03660, AUC31_13530.
- 4-Hydroxy-2-oxoglutarate <=> Pyruvate + Glyoxylate (R00470, EC 4.1.3.42). Catalysed by 2-dehydro-3-deoxyphosphogluconate aldolase / (4S)-4-hydroxy-2-oxoglutarate aldolase: AUC31_15085.
- N-Formylderivatives => Formate. L-Formylkynurenine + H2O <=> Formate + L-Kynurenine (R01959, EC 3.5.1.9). Catalysed by arylformamidase: AUC31_04815.

[Modules complete in this genome]
- Glyoxylate cycle (M00012)
- Glycine cleavage system (M00621)
